# fzd2+lrp5
Organism: Danio rerio

Ligands in cell-cell communication lists:
wnt1 (Protein Wnt-1): listed by CellChatDB; WNT signalling; secreted signaling; KEGG: mmu04310; PMID 23209147
wnt10a (Protein Wnt-10a): listed by CellChatDB; WNT signalling; secreted signaling; KEGG: mmu04310; PMID 23209147
wnt10b (Protein Wnt-10b): listed by CellChatDB; WNT signalling; secreted signaling; KEGG: mmu04310; PMID 23209147
wnt16: listed by CellChatDB; WNT signalling; secreted signaling; KEGG: mmu04310; PMID 23209147
wnt2 (Protein Wnt-2): listed by CellChatDB; WNT signalling; secreted signaling; KEGG: mmu04310; PMID 23209147
wnt2bb: listed by CellChatDB; WNT signalling; secreted signaling; KEGG: mmu04310; PMID 23209147
wnt3: listed by CellChatDB; WNT signalling; secreted signaling; KEGG: mmu04310; PMID 23209147
wnt3a: listed by CellChatDB; WNT signalling; secreted signaling; KEGG: mmu04310; PMID 23209147
wnt4: listed by CellChatDB; WNT signalling; secreted signaling; KEGG: mmu04310; PMID 23209147
wnt6b: listed by CellChatDB; WNT signalling; secreted signaling; KEGG: mmu04310; PMID 23209147
wnt7aa: listed by CellChatDB; WNT signalling; secreted signaling; KEGG: mmu04310; PMID 23209147
wnt7ab: listed by CellChatDB; WNT signalling; secreted signaling; KEGG: mmu04310; PMID 23209147
wnt7ba: listed by CellChatDB; WNT signalling; secreted signaling; KEGG: mmu04310; PMID 23209147
wnt7bb: listed by CellChatDB; WNT signalling; secreted signaling; KEGG: mmu04310; PMID 23209147
wnt8a (Protein Wnt-8a): listed by CellChatDB; WNT signalling; secreted signaling; KEGG: mmu04310; PMID 23209147
wnt8b (Protein Wnt-8b): listed by CellChatDB; WNT signalling; secreted signaling; KEGG: mmu04310; PMID 23209147
wnt9a: listed by CellChatDB; WNT signalling; secreted signaling; KEGG: mmu04310; PMID 23209147
wnt9b: listed by CellChatDB; WNT signalling; secreted signaling; KEGG: mmu04310; PMID 23209147